Enzyme classification > EC_2 transferases > EC_2.8 transferase transferring sulfur-containing group
Lupinus albus, MapMan bin assignment (PLAZA 5.0)

Identifier: 50.2.8
Parent bin: Enzyme classification > EC_2 transferases

Genes assigned to this bin (1):
- Lalb_Chr02g0146311
